Lysine biosynthesis in Nordella HKS 07

Genome GCF_011046735.1 (Alphaproteobacteria); 11 of 12 orthologous groups present.

- MetL1, Aspartate kinase (COG0527; EC 2.7.2.4): G5V57_RS04850 (WP_165166444.1, 418 aa), G5V57_RS33290 (WP_165173467.1, 405 aa)
- Asd, Aspartate-semialdehyde dehydrogenase (COG0136; EC 1.2.1.11): G5V57_RS10485 (WP_165167445.1, 345 aa)
- DapA, 4-hydroxy-tetrahydrodipicolinate synthase (COG0329; EC 4.3.3.7): G5V57_RS05530 (WP_165166554.1, 294 aa), G5V57_RS06445 (WP_165166723.1, 304 aa), G5V57_RS11295 (WP_165167590.1, 307 aa), G5V57_RS12520 (WP_165167830.1, 312 aa), G5V57_RS20375 (WP_165169383.1, 298 aa), G5V57_RS23795 (WP_165170033.1, 382 aa), G5V57_RS25515 (WP_165170636.1, 320 aa), G5V57_RS27255 (WP_256378606.1, 293 aa), G5V57_RS27510 (WP_246737397.1, 298 aa), G5V57_RS30315 (WP_165172388.1, 348 aa)
- DapB, 4-hydroxy-tetrahydrodipicolinate reductase (COG0289; EC 1.17.1.8): G5V57_RS14260 (WP_165168142.1, 266 aa)
- DapD, Tetrahydrodipicolinate N-succinyltransferase (COG2171; EC 2.3.1.117): G5V57_RS18390 (WP_165169014.1, 278 aa)
- AbgB, N-acetyldiaminopimelate deacetylase (COG1473; EC 3.5.1.47): G5V57_RS08780 (WP_165167139.1, 387 aa), G5V57_RS15970 (WP_165168601.1, 385 aa), G5V57_RS21365 (WP_165169569.1, 531 aa), G5V57_RS29155 (WP_246737419.1, 392 aa), G5V57_RS30420 (WP_165172426.1, 397 aa)
- DapF, Diaminopimelate epimerase (COG0253; EC 5.1.1.7): G5V57_RS07725 (WP_165166952.1, 285 aa)
- LysA, Diaminopimelate decarboxylase (COG0019; EC 4.1.1.20): G5V57_RS10695 (WP_165167483.1, 425 aa), G5V57_RS11230 (WP_165167578.1, 365 aa), G5V57_RS23060 (WP_165169874.1, 377 aa)
- ARO8, 2-aminoadipate aminotransferase (COG1167; EC 2.6.1.39): G5V57_RS00645 (WP_165165686.1, 473 aa), G5V57_RS04100 (WP_165166322.1, 476 aa), G5V57_RS08405 (WP_246737571.1, 491 aa), G5V57_RS12325 (WP_165167794.1, 508 aa), G5V57_RS14775 (WP_165168231.1, 472 aa), G5V57_RS16280 (WP_165168650.1, 463 aa), G5V57_RS21360 (WP_165169568.1, 480 aa), G5V57_RS22345 (WP_165169744.1, 494 aa), G5V57_RS32235 (WP_165173088.1, 459 aa)
- LysX, LysW-2-aminoadipate ligase (COG0189; EC 6.3.2.43): G5V57_RS04145 (WP_165166329.1, 476 aa), G5V57_RS13985 (WP_165168090.1, 314 aa), G5V57_RS18690 (WP_165169074.1, 313 aa), G5V57_RS18925 (WP_165169114.1, 301 aa), G5V57_RS31680 (WP_165172864.1, 311 aa)
- Saccharopine reductase, EC 1.5.1.10 (COG1748): G5V57_RS10195 (WP_165167392.1, 367 aa), G5V57_RS11225 (WP_165167577.1, 431 aa), G5V57_RS13325 (WP_165167972.1, 331 aa), G5V57_RS23660 (WP_165169980.1, 345 aa)
Not found in this genome: Lys2b (COG3320)
